A KEGG organism pathway
Organism: Humibacter sp. BT305 (Prokaryotes > Bacteria > Actinomycetota > Humibacter)
The steps and any description are KEGG's general ones. This genome's genes are matched to them by orthology.

Reaction sequence 1
Step 1: Pyruvate => (S)-2-Acetolactate. (S)-2-Acetolactate + CO2 <=> 2 Pyruvate (R00226, EC 2.2.1.6). Catalysed by acetolactate synthase I/II/III large subunit: DVJ78_08460, DVJ78_01590; acetolactate synthase I/III small subunit: DVJ78_08465.
Step 2: (S)-2-Acetolactate <=> 3-Hydroxy-3-methyl-2-oxobutanoic acid (R05071, EC 1.1.1.86). Catalysed by ketol-acid reductoisomerase: DVJ78_08470.
Step 3: 3-Hydroxy-3-methyl-2-oxobutanoic acid <=> (R)-2,3-Dihydroxy-3-methylbutanoate. (R)-2,3-Dihydroxy-3-methylbutanoate + NADP+ <=> 3-Hydroxy-3-methyl-2-oxobutanoic acid + NADPH + H+ (R04440, EC 1.1.1.86). Catalysed by ketol-acid reductoisomerase: DVJ78_08470.
- Alternative to steps 2-3: (S)-2-Acetolactate => (R)-2,3-Dihydroxy-3-methylbutanoate. (R)-2,3-Dihydroxy-3-methylbutanoate + NADP+ <=> (S)-2-Acetolactate + NADPH + H+ (R04439, EC 1.1.1.86). Catalysed by ketol-acid reductoisomerase: DVJ78_08470.
Step 4: (R)-2,3-Dihydroxy-3-methylbutanoate => 3-Methyl-2-oxobutanoic acid. (R)-2,3-Dihydroxy-3-methylbutanoate <=> 3-Methyl-2-oxobutanoic acid + H2O (R04441, EC 4.2.1.9). Catalysed by dihydroxy-acid dehydratase: ilvD (DVJ78_08455).
Step 5: 3-Methyl-2-oxobutanoic acid => L-Valine. L-Valine + 2-Oxoglutarate <=> 3-Methyl-2-oxobutanoic acid + L-Glutamate (R01214, EC 2.6.1.42). Catalysed by branched-chain amino acid aminotransferase: DVJ78_08530.
Step 6: New starting compound: 2-Oxobutanoate => (S)-2-Aceto-2-hydroxybutanoate. Pyruvate + 2-Oxobutanoate <=> (S)-2-Aceto-2-hydroxybutanoate + CO2 (R08648, EC 2.2.1.6). Catalysed by acetolactate synthase I/II/III large subunit: DVJ78_08460, DVJ78_01590; acetolactate synthase I/III small subunit: DVJ78_08465.
Step 7: (S)-2-Aceto-2-hydroxybutanoate <=> (R)-3-Hydroxy-3-methyl-2-oxopentanoate (R05069, EC 1.1.1.86). Catalysed by ketol-acid reductoisomerase: DVJ78_08470.
Step 8: (R)-3-Hydroxy-3-methyl-2-oxopentanoate <=> (R)-2,3-Dihydroxy-3-methylpentanoate. (R)-2,3-Dihydroxy-3-methylpentanoate + NADP+ <=> (R)-3-Hydroxy-3-methyl-2-oxopentanoate + NADPH + H+ (R05068, EC 1.1.1.86). Catalysed by ketol-acid reductoisomerase: DVJ78_08470.
Step 9: (R)-2,3-Dihydroxy-3-methylpentanoate => (S)-3-Methyl-2-oxopentanoic acid. (R)-2,3-Dihydroxy-3-methylpentanoate <=> (S)-3-Methyl-2-oxopentanoic acid + H2O (R05070, EC 4.2.1.9). Catalysed by dihydroxy-acid dehydratase: ilvD.
Step 10: (S)-3-Methyl-2-oxopentanoic acid => L-Isoleucine. L-Isoleucine + 2-Oxoglutarate <=> (S)-3-Methyl-2-oxopentanoic acid + L-Glutamate (R02199, EC 2.6.1.42). Catalysed by branched-chain amino acid aminotransferase: DVJ78_08530.

Reaction sequence 2
Step 1: 3-Methyl-2-oxobutanoic acid + Acetyl-CoA => alpha-Isopropylmalate. alpha-Isopropylmalate + CoA <=> Acetyl-CoA + 3-Methyl-2-oxobutanoic acid + H2O (R01213, EC 2.3.3.13). Catalysed by 2-isopropylmalate synthase: leuA (DVJ78_10845).
Step 2: alpha-Isopropylmalate <=> (2R,3S)-3-Isopropylmalate. alpha-Isopropylmalate <=> 2-Isopropylmaleate + H2O (R03968, EC 4.2.1.33). Catalysed by 3-isopropylmalate/(R)-2-methylmalate dehydratase large subunit: leuC (DVJ78_08890); 3-isopropylmalate/(R)-2-methylmalate dehydratase small subunit: leuD (DVJ78_08895). Then: (2R,3S)-3-Isopropylmalate <=> 2-Isopropylmaleate + H2O (R04001, EC 4.2.1.33). Catalysed by 3-isopropylmalate/(R)-2-methylmalate dehydratase large subunit: leuC; 3-isopropylmalate/(R)-2-methylmalate dehydratase small subunit: leuD.
Step 3: (2R,3S)-3-Isopropylmalate => 4-Methyl-2-oxopentanoate. (2R,3S)-3-Isopropylmalate + NAD+ <=> (2S)-2-Isopropyl-3-oxosuccinate + NADH + H+ (R04426, EC 1.1.1.85). Catalysed by 3-isopropylmalate dehydrogenase: DVJ78_08525. Then: 4-Methyl-2-oxopentanoate + CO2 <=> (2S)-2-Isopropyl-3-oxosuccinate (R01652). Non-enzymatic.

Reaction sequence 3 (genes listed for only part of it)
Step 1: Pyruvate => (R)-2-Methylmalate. Reaction R07399. No gene is listed for this step.
Step 2: (R)-2-Methylmalate => 2-Methylmaleate. (R)-2-Methylmalate <=> 2-Methylmaleate + H2O (R03896, EC 4.2.1.35). Catalysed by 3-isopropylmalate/(R)-2-methylmalate dehydratase large subunit: leuC; 3-isopropylmalate/(R)-2-methylmalate dehydratase small subunit: leuD.
Step 3: 2-Methylmaleate => D-erythro-3-Methylmalate. 2-Methylmaleate + H2O <=> D-erythro-3-Methylmalate (R03898, EC 4.2.1.35). Catalysed by 3-isopropylmalate/(R)-2-methylmalate dehydratase large subunit: leuC; 3-isopropylmalate/(R)-2-methylmalate dehydratase small subunit: leuD.
Step 4: D-erythro-3-Methylmalate => 2-Oxobutanoate. 2-Oxobutanoate + CO2 + NADH + H+ <=> D-erythro-3-Methylmalate + NAD+ (R00994, EC 1.1.1.85). Catalysed by 3-isopropylmalate dehydrogenase: DVJ78_08525.

Further reactions
- L-Threonine => 2-Oxobutanoate. L-Threonine <=> 2-Oxobutanoate + Ammonia (R00996, EC 4.3.1.19). Catalysed by threonine dehydratase: DVJ78_09625.
- 3-Methyl-2-oxobutanoic acid <=> L-Valine. L-Valine + Pyruvate <=> 3-Methyl-2-oxobutanoic acid + L-Alanine (R01215, EC 2.6.1.66). Catalysed by alanine-synthesizing transaminase: DVJ78_16960.
- L-Leucine <=> 4-Methyl-2-oxopentanoate. L-Leucine + 2-Oxoglutarate <=> 4-Methyl-2-oxopentanoate + L-Glutamate (R01090, EC 2.6.1.42). Catalysed by branched-chain amino acid aminotransferase: DVJ78_08530.

The pathway described above: Valine, leucine and isoleucine biosynthesis - Humibacter sp. BT305
KEGG pathway hum00290
Class: Metabolism > Amino acid metabolism

Modules complete in this genome
- Valine/isoleucine biosynthesis, pyruvate => valine / 2-oxobutanoate => isoleucine (M00019)
- Isoleucine biosynthesis, threonine => 2-oxobutanoate => isoleucine (M00570)
- Leucine biosynthesis, 2-oxoisovalerate => 2-oxoisocaproate (M00432)
